AGORA2 Vibrio harveyi 1DA3: Lipopolysaccharide biosynthesis
Organism: Vibrio harveyi 1DA3
31 reactions and 19 genes.

reaction | equation | compartment | EC | gene rule | PMID
Glucosyltransferase IV, reversible | phosphate + Sucrose ⇌ D-Fructose + D-Glucose 1-phosphate | cytosol | 2.4.1.- | Vibrio_harveyi_1DA3__.RAST.CDS.5550 | -
3-deoxy-D-manno-octulosonic-acid 8-phosphate synthease, reversible | D-Arabinose 5-phosphate + H2O + Phosphoenolpyruvate ⇌ 3-Deoxy-D-manno-octulosonate 8-phosphate + phosphate | cytosol | 2.5.1.55 | Vibrio_harveyi_1DA3__.RAST.CDS.2963 | -
3-Deoxy-D-manno-octulosonate synthase | D-Arabinose + Pyruvate → 3-Deoxy-D-manno-2-octulosonate | cytosol | 4.1.2.23 | - | -
3-deoxy-manno-octulosonate cytidylyltransferase | CTP + 3-Deoxy-D-manno-2-octulosonate → CMP-3-deoxy-D-manno-octulosonate + Diphosphate | cytosol | 2.7.7.38 | Vibrio_harveyi_1DA3__.RAST.CDS.3590 or Vibrio_harveyi_1DA3__.RAST.CDS.3589 | -
3-deoxy-D-manno-octulosonic acid transferase | CMP-3-deoxy-D-manno-octulosonate + KDO-lipid IV(A) ⇌ CMP + H+ + KDO(2)-lipid IV(A) | cytosol | 2.4.99.13 | - | -
Endotoxin Synthesis (lauroyl transferase) | Dodecanoyl-ACP (n-C12:0ACP) + KDO(2)-lipid IV(A) → acyl carrier protein + KDO(2)-lipid IV(A) with laurate | cytosol | 2.3.1.- | Vibrio_harveyi_1DA3__.RAST.CDS.5336 or Vibrio_harveyi_1DA3__.RAST.CDS.2574 or Vibrio_harveyi_1DA3__.RAST.CDS.300 or Vibrio_harveyi_1DA3__.RAST.CDS.5306 | -
Endotoxin Synthesis (myristoyl transferase) | KDO(2)-lipid IV(A) with laurate + Myristoyl-ACP (n-C14:0ACP) → acyl carrier protein + KDO(2)-lipid (A) | cytosol | 2.3.1.- | - | -
heptosyltransferase I (LPS core synthesis) | ADP-L-glycero-D-manno-heptose + KDO(2)-lipid (A) → ADP + H+ + heptosyl-kdo2-lipidA | cytosol | 2.4.1.- | Vibrio_harveyi_1DA3__.RAST.CDS.5323 | -
heptosyltransferase II (LPS core synthesis) | ADP-L-glycero-D-manno-heptose + heptosyl-kdo2-lipidA → ADP + H+ + heptosyl-heptosyl-kdo2-lipidA | cytosol | 2.4.1.- | Vibrio_harveyi_1DA3__.RAST.CDS.5308 | -
LPS heptose kinase I (LPS core synthesis) | ATP + heptosyl-heptosyl-kdo2-lipidA → ADP + H+ + phospho-heptosyl-heptosyl-kdo2-lipidA | cytosol | 2.7.1.166 | - | -
heptosyltransferase III (LPS core synthesis) | ADP-L-glycero-D-manno-heptose + phospho-heptosyl-heptosyl-kdo2-lipidA → ADP + H+ + heptosyl-phospho-heptosyl-heptosyl-kdo2-lipidA | cytosol | 2.4.1.- | Vibrio_harveyi_1DA3__.RAST.CDS.2844 | -
LPS heptose kinase II (LPS core synthesis) | ATP + heptosyl-phospho-heptosyl-heptosyl-kdo2-lipidA → ADP + H+ + phospho-heptosyl-phospho-heptosyl-heptosyl-kdo2-lipidA | cytosol | 2.7.1.167 | - | -
3-deoxy-D-manno-octulosonic acid transferase III (LPS core biosynthesis) | CMP-3-deoxy-D-manno-octulosonate + phospho-heptosyl-phospho-heptosyl-heptosyl-kdo2-lipidA → CMP + H+ + kdo-phospho-heptosyl-phospho-heptosyl-heptosyl-kdo2-lipidA | cytosol | 2.4.99.12 | - | -
rhamnosyltransferase I (LPS core biosynthesis) | dTDP-L-rhamnose + kdo-phospho-heptosyl-phospho-heptosyl-heptosyl-kdo2-lipidA → dTDP + H+ + inner core oligosaccharide lipid A (E coli) | cytosol | 2.4.1.- | - | -
glucosyltransferase I (LPS core synthesis) | inner core oligosaccharide lipid A (E coli) + UDPglucose → glucosyl-inner core oligosaccharide lipid A + H+ + UDP | cytosol | 2.4.1.- | - | -
galactosyltransferase I (LPS core synthesis) | glucosyl-inner core oligosaccharide lipid A + UDPglucose → galactosyl-glucosyl-inner core oligosaccharide lipid A + H+ + UDP | cytosol | 2.4.1.- | - | -
glucosyltransferase II (LPS core synthesis) | galactosyl-glucosyl-inner core oligosaccharide lipid A + UDPglucose → glucosyl-galactosyl-glucosyl-inner core oligosaccharide lipid A + H+ + UDP | cytosol | 2.4.1.- | - | -
glucosyltransferase III (LPS core synthesis) | glucosyl-galactosyl-glucosyl-inner core oligosaccharide lipid A + UDPglucose → glucosyl-glucosyl-galactosyl-glucosyl-inner core oligosaccharide lipid A + H+ + UDP | cytosol | 2.4.1.- | - | -
heptosyltransferase IV (LPS core synthesis) | ADP-L-glycero-D-manno-heptose + glucosyl-glucosyl-galactosyl-glucosyl-inner core oligosaccharide lipid A → ADP + core oligosaccharide lipid A + H+ | cytosol | 2.4.1.56 | - | -
3-deoxy-D-manno-octulosonic acid transferase | CMP-3-deoxy-D-manno-octulosonate + 2,3,23-Tetrakis(beta-hydroxymyristoyl)-D-glucosaminyl-1,6-beta-D-glucosamine 1,4-bisphosphate → CMP + H+ + KDO-lipid IV(A) | cytosol | 2.4.99.12 | - | -
sedoheptulose 7-phosphate isomerase (reversible) | Sedoheptulose 7-phosphate ⇌ D-Glycero-D-manno-heptose 7-phosphate | cytosol | 5.3.1.- | - | -
D-glycero-D-manno-heptose 7-phosphate kinase | ATP + D-Glycero-D-manno-heptose 7-phosphate → ADP + D-Glycero-D-manno-heptose 1,7-bisphosphate + H+ | cytosol | 2.7.1.167, 2.7.7.70 | - | -
D-glycero-D-manno-heptose 1,7-bisphosphate phosphatase | D-Glycero-D-manno-heptose 1,7-bisphosphate + H2O → D-Glycero-D-manno-heptose 1-phosphate + phosphate | cytosol | 3.1.3.82, 3.1.3.83 | Vibrio_harveyi_1DA3__.RAST.CDS.2098 | -
D-glycero-D-manno-hepose 1-phosphate adenyltransferase | ATP + D-Glycero-D-manno-heptose 1-phosphate + H+ → ADP-D-glycero-D-manno-heptose + Diphosphate | cytosol | 2.7.1.167, 2.7.7.70 | - | -
ADP-D-glycero-D-manno-heptose epimerase | ADP-D-glycero-D-manno-heptose → ADP-L-glycero-D-manno-heptose | cytosol | 5.1.3.20 | Vibrio_harveyi_1DA3__.RAST.CDS.5305 | -
dTDP-4-dehydrorhamnose reductase, reversible | dTDP-4-dehydro-6-deoxy-L-mannose(2-) + H+ + NADPH ⇌ dTDP-L-rhamnose + NADP+ | cytosol | 1.1.1.133 | Vibrio_harveyi_1DA3__.RAST.CDS.2281 | -
UDP-3-O-acetylglucosamine deacetylase | H2O + UDP-3-O-(3-hydroxytetradecanoyl)-N-acetylglucosamine → Acetate + UDP-3-O-(3-hydroxytetradecanoyl)-D-glucosamine | cytosol | 3.5.1.108 | Vibrio_harveyi_1DA3__.RAST.CDS.4504 | -
UDP-3-O-(3-hydroxymyristoyl)glucosamine acyltransferase | (R)-3-Hydroxytetradecanoyl-[acyl-carrier protein] + UDP-3-O-(3-hydroxytetradecanoyl)-D-glucosamine → acyl carrier protein + H+ + UDP-2,3-bis(3-hydroxytetradecanoyl)glucosamine | cytosol | 2.3.1.191 | Vibrio_harveyi_1DA3__.RAST.CDS.4111 | -
Lipid A disaccaride synthase | 2,3-Bis(3-hydroxytetradecanoyl)-beta-D-glucosaminyl 1-phosphate + UDP-2,3-bis(3-hydroxytetradecanoyl)glucosamine → H+ + Lipid A Disaccharide + UDP | cytosol | 2.4.1.182 | Vibrio_harveyi_1DA3__.RAST.CDS.4114 | -
Tetraacyldisaccharide 4kinase | ATP + Lipid A Disaccharide → ADP + H+ + 2,3,23-Tetrakis(beta-hydroxymyristoyl)-D-glucosaminyl-1,6-beta-D-glucosamine 1,4-bisphosphate | cytosol | 2.7.1.130 | Vibrio_harveyi_1DA3__.RAST.CDS.3592 | -
UDP-sugar hydrolase | H2O + UDP-2,3-bis(3-hydroxytetradecanoyl)glucosamine → 2 H+ + 2,3-Bis(3-hydroxytetradecanoyl)-beta-D-glucosaminyl 1-phosphate + UMP | cytosol | 3.6.1.45 | Vibrio_harveyi_1DA3__.RAST.CDS.3919 | -